# Non-homologous end-joining - Roseimicrobium sp. ORNL1
KEGG pathway roo03450
Organism: Roseimicrobium sp. ORNL1 (Prokaryotes > Bacteria > Verrucomicrobiota > Roseimicrobium)
The steps and any description are KEGG's general ones. This genome's genes are matched to them by orthology.
Class: Genetic Information Processing > Replication and repair

Nonhomologous end joining (NHEJ) eliminates DNA double-strand breaks (DSBs) by direct ligation. NHEJ involves binding of the KU heterodimer to double-stranded DNA ends, recruitment of DNA-PKcs (MRX complex in yeast), processing of ends, and recruitment of the DNA ligase IV (LIG4)-XRCC4 complex, which brings about ligation. A recent study shows that bacteria accomplish NHEJ using just two proteins (Ku and DNA ligase), whereas eukaryotes require many factors. NHEJ repairs DSBs at all stages of the cell cycle, bringing about the ligation of two DNA DSBs without the need for sequence homology, and so is error-prone.

Genes:
- G5S37_21720: Ku protein [K10979]
- G5S37_09240: hypothetical protein [K01971; EC 6.5.1.1]
- G5S37_21710: ATP-dependent DNA ligase [K01971; EC 6.5.1.1]
- G5S37_21715: ATP-dependent DNA ligase [K01971; EC 6.5.1.1]
- G5S37_15365: WGR domain-containing protein [K01971; EC 6.5.1.1]
